# Do018433.1 targets

Organism: Dichanthelium oligosanthes
Source: PlantRegMap
Method: promoter motif matches that lie in conserved elements or pass the FunTFBS conservation filter

Targets with a functional binding site (FunTFBS) (65):
Do000591.1, Do002645.1, Do003089.1, Do003167.1, Do003320.1, Do003667.1, Do003807.1, Do003813.1, Do005528.1, Do005933.1, Do005971.1, Do006020.1, Do006068.1, Do006426.1, Do007222.1, Do007366.1, Do007631.1, Do007778.1, Do007944.1, Do008342.1, Do008493.1, Do008841.1, Do009092.1, Do009101.1, Do009109.1,
Do009123.1, Do009127.1, Do009164.1, Do009230.1, Do009271.1, Do010444.1, Do011882.1, Do012709.1, Do013077.1, Do013800.1, Do014722.1, Do014734.1, Do015872.1, Do016023.1, Do016155.1, Do016210.1, Do016291.1, Do017693.1, Do018492.1, Do019079.1, Do020190.1, Do021056.1, Do021059.1, Do021380.1, Do021605.1,
Do023137.1, Do023533.1, Do023639.1, Do023769.1, Do024943.1, Do025161.1, Do025666.1, Do026453.1, Do027319.1, Do027920.1, Do028007.1, Do028319.1, Do028977.1, Do029173.1, Do029202.1

Targets with a motif in a conserved element (149):
Do006382.1, Do011248.1, Do002973.1, Do007350.1, Do005725.1, Do019860.1, Do001367.1, Do024159.1, Do019072.1, Do008763.1, Do004737.1, Do012170.1, Do001366.1, Do006718.1, Do011173.1, Do011558.1, Do016196.1, Do018397.1, Do005058.1, Do007696.1, Do016203.1, Do017112.1, Do013533.1, Do023300.1, Do004860.1,
Do009097.1, Do021561.1, Do013499.1, Do008912.1, Do000475.1, Do000461.1, Do012985.1, Do016805.1, Do008430.1, Do006550.1, Do028820.1, Do000483.1, Do005332.1, Do023635.1, Do004424.1, Do005059.1, Do005544.1, Do012140.1, Do012085.1, Do013538.1, Do003243.1, Do014644.1, Do006896.1, Do011438.1, Do005748.1,
Do001034.1, Do008288.1, Do023055.1, Do021521.1, Do010085.1, Do014785.1, Do029078.1, Do008766.1, Do006981.1, Do005877.1, Do018657.1, Do026937.1, Do014636.1, Do017610.1, Do009977.1, Do018004.1, Do024248.1, Do015032.1, Do017593.1, Do026188.1, Do004821.1, Do016807.1, Do007774.1, Do004825.1, Do009784.1,
Do011990.1, Do012306.1, Do013762.1, Do018656.1, Do009066.1, Do010455.1, Do008537.1, Do025927.1, Do022490.1, Do022113.1, Do020511.1, Do000008.1, Do015441.1, Do003929.1, Do011115.1, Do005797.1, Do009512.1, Do007265.1, Do004613.1, Do003911.1, Do003773.1, Do001563.1, Do019462.1, Do017834.1, Do017513.1,
Do022152.1, Do024735.1, Do021631.1, Do017866.1, Do009846.1, Do018433.1, Do001390.1, Do020537.1, Do004268.1, Do002744.1, Do021757.1, Do010309.1, Do023865.1, Do029690.1, Do008405.1, Do008242.1, Do021153.1, Do004323.1, Do016418.1, Do006737.1, Do016238.1, Do004034.1, Do007190.1, Do006109.1, Do019875.1,
Do006386.1, Do001132.1, Do012038.1, Do001541.1, Do010660.1, Do004869.1, Do005062.1, Do005209.1, Do013169.1, Do007262.1, Do003434.1, Do021190.1, Do010430.1, Do027651.1, Do026001.1, Do016594.1, Do009747.1, Do019156.1, Do006089.1, Do001714.1, Do000798.1, Do016287.1, Do007589.1, Do017473.1
